# Focal adhesion - Etheostoma spectabile (orangethroat darter)
KEGG pathway esp04510
Organism: Etheostoma spectabile (orangethroat darter) (Eukaryotes > Animals > Fishes > other Teleostei)
The steps and any description are KEGG's general ones. This genome's genes are matched to them by orthology.
Class: Cellular Processes > Cellular community - eukaryotes

Cell-matrix adhesions play essential roles in important biological processes including cell motility, cell proliferation, cell differentiation, regulation of gene expression and cell survival. At the cell-extracellular matrix contact points, specialized structures are formed and termed focal adhesions, where bundles of actin filaments are anchored to transmembrane receptors of the integrin family through a multi-molecular complex of junctional plaque proteins. Some of the constituents of focal adhesions participate in the structural link between membrane receptors and the actin cytoskeleton, while others are signalling molecules, including different protein kinases and phosphatases, their substrates, and various adapter proteins. Integrin signaling is dependent upon the non-receptor tyrosine kinase activities of the FAK and src proteins as well as the adaptor protein functions of FAK, src and Shc to initiate downstream signaling events. These signalling events culminate in reorganization of the actin cytoskeleton; a prerequisite for changes in cell shape and motility, and gene expression. Similar morphological alterations and modulation of gene expression are initiated by the binding of growth factors to their respective receptors, emphasizing the considerable crosstalk between adhesion- and growth factor-mediated signalling.

Interactions and regulation (reference wiring, genes placed by orthology):
Key: -> activation, -| inhibition, => induced expression, =| repressed expression, --- binding, -+- dissociation, ..> indirect effect, -/- lost interaction, ... state change.
vwf group (vwf, thbs1a, thbs1b, thbs4a, comp, thbs4b, thbs2a, lamb1b, lama2, fn1a, fn1b, col1a1b, col1a2, col1a1a, col2a1b, col2a1a, col4a5, col4a2, col4a1, col4a6, col6a3, col6a2, col6a1, col9a3, col9a1c, col9a2, col9a1b, lama5, lama4, lamb2, lamb2l, lamb3, lamb4, lamc2, lamc3, chad, reln, vtna, vtnb, tncb, tnxba, tnr, tnn, tnca, 116671146 [THBS2S], 116677570 [LAMB1], 116684671 [COL4A], 116699273 [COL4A], 116699283 [COL4A], 116679334 [COL6A], 116697674 [COL6A], 116698492 [LAMA3_5], 116704587 [TN]) -> the complex of itgb1a group (itgb1a, itgb3a, itgb4, itgb5, itgb6, itgb8, 116698833 [ITGB1], 116670728 [ITGB3]) + itga1 group (itga1, itga2, itga3b, itga4, itga5, itga6a, itga7, itga8, itga9, itga10, itga11a, 116698830 [ITGA6])
flna --- the complex of itgb1a group + itga1 group
zyx --- actn1/actn4; actb1/actb2/116689954 [ACTB_G1]
actn1/actn4 --- the complex of itgb1a group + itga1 group
vaspb/116673147 [VASP] --- the complex of itgb1a group + itga1 group; actb1/actb2/116689954 [ACTB_G1]
emp2 --- itgb1a group
itgb1a group --- cav1 group (cav1, cav4a, cav4b, cav2, cav3, 116688419 [CAV2]); prkcaa group (prkcaa, prkcab, prkcb, prkcg, 116705456 [PRKCB])
itgb1a group -> src/116687594 [SRC]; ptk2aa/116691433 [PTK2]
cav1 group -> fynb/116669655 [FYN]/116679832 [FYN]
fynb/116669655 [FYN]/116679832 [FYN] -> shc1 group (shc1, shc2, shc3, shc4) (phosphorylation)
shc1 group -> grb2b
grb2b -> sos2/sos1
sos2/sos1 -> hrasb
hrasb -> pik3cb group (pik3cb, pik3cd, pik3r3b, pik3r2, pik3r1, 116678381 [PIK3CA_B_D], 116695417 [PIK3CA_B_D], 116699195 [PIK3CA_B_D], 116689915 [PIK3R1_2_3], 116696146 [PIK3R1_2_3], 116699207 [PIK3R1_2_3]); raf1a
pik3cb group is linked to ilk, pdpk1b, akt1 group (akt1, akt2, akt3a, 116673142 [AKT]) and vav3 group (vav3, vav2, vav1, 116698498 [VAV]) via Phosphatidylinositol-3,4,5-trisphosphate
pdpk1b phosphorylates akt1 group
akt1 group -| gsk3ba (phosphorylation)
gsk3ba -| ctnnb1/116701310 [CTNNB1] (phosphorylation)
ctnnb1/116701310 [CTNNB1] => ccnd1 group (ccnd1, ccnd2b, ccndx, ccnd3, 116694578 [CCND1])
ilk --- pxnb
ilk phosphorylates akt1 group
pxnb --- the complex of itgb1a group + itga1 group; 116671183 [VCL]/116705377 [VCL]; parvaa/parvb/parvg
pxnb ..> actb1/actb2/116689954 [ACTB_G1]
parvaa/parvb/parvg --- the complex of itgb1a group + itga1 group; ilk; actb1/actb2/116689954 [ACTB_G1]
116671183 [VCL]/116705377 [VCL] --- actn1/actn4; tln2a/tln2b/tln1; actb1/actb2/116689954 [ACTB_G1]
tln2a/tln2b/tln1 --- the complex of itgb1a group + itga1 group
vav3 group -> rac1 group (rac1, rac1b, rac2, rac3b, 116704619 [RAC3])
rac1 group -> pak1 group (pak1, pak2b, pak4, pak5, pak6, 116670013 [PAK2], 116700229 [PAK3])
rac1 group ..> mapk9 group (mapk9, mapk10, mapk8a, 116671539 [JNK]) (phosphorylation)
rac1 group -> actb1/actb2/116689954 [ACTB_G1] (indirect effect)
pak1 group phosphorylates raf1a and map2k1
pak1 group -| mylk4b group (mylk4b, mylk4a, mylk5, 116671707 [MYLK]) (phosphorylation)
mylk4b group -> myl2a group (myl2a, myl7, myl9b, myl12.1, myl12.2, mylpfb, mylpfa, 116686662 [MYL2], 116689310 [MYL2]) (phosphorylation)
myl2a group -> actb1/actb2/116689954 [ACTB_G1]
raf1a phosphorylates map2k1
raf1a -| badb (phosphorylation)
map2k1 phosphorylates mapk1/mapk3
map2k1 -| badb (phosphorylation)
mapk1/mapk3 phosphorylates 116679543 [ELK1] and bcl2b
116679543 [ELK1] => ccnd1 group; birc2/xiap
mapk9 group phosphorylates jun group (jun, june, 116677748 [JUN], 116698745 [JUN])
jun group => ccnd1 group
prkcaa group -> ptk2aa/116691433 [PTK2] (phosphorylation)
ptk2aa/116691433 [PTK2] -> pik3cb group; grb2b
ptk2aa/116691433 [PTK2] phosphorylates src/116687594 [SRC], rasgrf1/116690550 [RASGRF1] and bcar1
ptk2aa/116691433 [PTK2] -> shc1 group; pxnb (phosphorylation)
ptk2aa/116691433 [PTK2] ..> 116704839 [CAPN2]
rasgrf1/116690550 [RASGRF1] -> rhoca group (rhoca, rhoaa, rhoab, 116687703 [RHOA], 116692455 [RHOA])
rhoca group -> rock1/rock2a/116705871 [ROCK2]; pip5k1bb group (pip5k1bb, pip5k1ab, pip5k1ca, pip5k1ba, 116699144 [PIP5K], 116701654 [PIP5K])
rock1/rock2a/116705871 [ROCK2] phosphorylates myl2a group
rock1/rock2a/116705871 [ROCK2] -| ppp1cab group (ppp1cab, ppp1cc, ppp1caa, ppp1r12a, zmp:0000001167, ppp1r12c, 116669662 [PPP1C], 116679804 [PPP1C], 116689305 [PPP1C], 116706431 [PPP1C], 116707200 [PPP1C]) (phosphorylation)
ppp1cab group -| myl2a group (dephosphorylation)
pip5k1bb group is linked to 116671183 [VCL]/116705377 [VCL] and actb1/actb2/116689954 [ACTB_G1] via 1-Phosphatidyl-D-myo-inositol 4,5-bisphosphate
src/116687594 [SRC] phosphorylates arhgap35a/arhgap35b/arhgap5
arhgap35a/arhgap35b/arhgap5 -| rhoca group
116704839 [CAPN2] -| tln2a/tln2b/tln1
bcar1 -> crk/crkl/116700737 [CRK]
crk/crkl/116700737 [CRK] -> dock1; rapgef1b; pxnb
rapgef1b -> rap1aa/116688344 [RAP1A]
rap1aa/116688344 [RAP1A] -> mapk9 group; braf
braf phosphorylates map2k1
dock1 -> rac1 group
ptena -| ptk2aa/116691433 [PTK2] (dephosphorylation)
ptena -| Phosphatidylinositol-3,4,5-trisphosphate (dephosphorylation)
Phosphatidylinositol-3,4,5-trisphosphate -> ilk; pdpk1b; akt1 group
cdc42 group (cdc42, cdc42l, 116692170 [CDC42], 116701833 [CDC42]) -> pak1 group
cdc42 group -> actb1/actb2/116689954 [ACTB_G1]; rac1 group (indirect effect)
egf group (egf, pdgfaa, pdgfab, pdgfba, vegfba, vegfaa, vegfab, pgfb, pgfa, vegfd, vegfc, pdgfd, pdgfc, igf1, igf3, hgfa, hgfb, 116673735 [VEGFC_D]) -> egfra group (egfra, pdgfra, erbb2, igf1rb, igf1ra, pdgfrb, flt1, kdrl, flt4, kdr, met)
egfra group -> shc1 group; ptk2aa/116691433 [PTK2]; pik3cb group
emp1b/emp1a --- egfra group

Genes:
col4a5 (116669489): collagen alpha-5(IV) chain isoform X1 [K06237]
116669655: tyrosine-protein kinase fyna [K05703; EC 2.7.10.2]
116669662: serine/threonine-protein phosphatase PP1-beta catalytic subunit-like [K06269; EC 3.1.3.16]
sos2 (116669702): son of sevenless homolog 2 isoform X1 [K03099]
itgb6 (116669838): integrin beta-6 [K06589]
lama5 (116669984): laminin subunit alpha-5 isoform X1 [K06240]
pak6 (116670002): serine/threonine-protein kinase PAK 6 [K05735; EC 2.7.11.1]
116670013: serine/threonine-protein kinase PAK 2-like [K04410; EC 2.7.11.1]
akt1 (116670120): RAC-alpha serine/threonine-protein kinase isoform X1 [K04456; EC 2.7.11.1]
thbs1a (116670144): thrombospondin-1 [K16857]
pgfb (116670486): placenta growth factor [K16859]
actn1 (116670542): alpha-actinin-1 [K05699]
prkcaa (116670566): protein kinase C alpha type [K02677; EC 2.7.11.13]
rock2a (116670634): rho-associated protein kinase 2 isoform X1 [K17388; EC 2.7.11.39]
116670728: integrin beta-3-like [K06493]
chad (116670903): chondroadherin [K06248]
rac1 (116670942): ras-related C3 botulinum toxin substrate 1 [K04392]
dock1 (116670996): dedicator of cytokinesis protein 1 isoform X1 [K13708]
itgb4 (116671118): integrin beta-4 isoform X1 [K06525]
116671146: thrombospondin-2-like [K04659]
itga3b (116671152): integrin alpha-3 [K06482]
116671183: vinculin isoform X1 [K05700]
col1a1b (116671215): collagen type I alpha [K06236]
erbb2 (116671269): receptor tyrosine-protein kinase erbB-2 isoform X1 [K05083; EC 2.7.10.1]
ppp1cab (116671320): serine/threonine-protein phosphatase alpha-2 isoform-like [K06269; EC 3.1.3.16]
mylpfb (116671334): myosin regulatory light chain 2, skeletal muscle isoform-like [K12758]
pdpk1b (116671370): 3-phosphoinositide-dependent protein kinase 1 [K06276; EC 2.7.11.1]
ilk (116671424): integrin-linked protein kinase [K06272; EC 2.7.11.1]
116671539: mitogen-activated protein kinase 8 [K04440; EC 2.7.11.24]
rac3b (116671546): Ras-related C3 botulinum toxin substrate 3 [K07861]
116671707: myosin light chain kinase, smooth muscle-like isoform X1 [K00907; EC 2.7.11.18]
vegfd (116672012): vascular endothelial growth factor D [K05449]
itgb1a (116672030): integrin beta-1 isoform X1 [K05719]
vav3 (116672078): guanine nucleotide exchange factor VAV3 isoform X1 [K05730]
myl12.1 (116672459): myosin regulatory light polypeptide 9 [K12757]
flt1 (116672533): vascular endothelial growth factor receptor 1 [K05096; EC 2.7.10.1]
116673142: RAC-beta serine/threonine-protein kinase-like [K04456; EC 2.7.11.1]
116673147: vasodilator-stimulated phosphoprotein-like isoform X1 [K06274]
braf (116673193): serine/threonine-protein kinase B-raf isoform X1 [K04365; EC 2.7.11.1]
hgfa (116673226): hepatocyte growth factor [K05460]
ccnd2b (116673298): G1/S-specific cyclin-D2 [K10151]
ppp1r12a (116673322): protein phosphatase 1 regulatory subunit 12A isoform X1 [K06270]
lamb1b (116673333): laminin, beta 1 [K05636]
akt2 (116673342): RAC-beta serine/threonine-protein kinase [K04456; EC 2.7.11.1]
igf1 (116673369): insulin-like growth factor I [K05459]
116673735: vascular endothelial growth factor C/D [K05449]
crk (116674771): adapter molecule crk [K04438]
pik3cb (116675754): phosphatidylinositol 4,5-bisphosphate 3-kinase catalytic subunit beta isoform [K00922; EC 2.7.1.153]
actn4 (116675778): alpha-actinin-4 isoform X1 [K05699]
lamb4 (116677569): laminin, beta 4 [K06245]
116677570: laminin, beta 1 [K05636]
116677748: transcription factor AP-1-like [K04448]
116678381: LOW QUALITY PROTEIN: phosphatidylinositol 4,5-bisphosphate 3-kinase catalytic subunit alpha isoform-like [K00922; EC 2.7.1.153]
arhgap35a (116678507): rho GTPase-activating protein 35 [K05732]
sos1 (116678819): son of sevenless [K03099]
116679334: LOW QUALITY PROTEIN: collagen alpha-6(VI) chain-like [K06238]
116679543: ETS domain-containing protein Elk-1-like [K04375]
116679804: serine/threonine-protein phosphatase PP1-beta catalytic subunit-like [K06269; EC 3.1.3.16]
116679832: tyrosine-protein kinase fyna [K05703; EC 2.7.10.2]
vaspb (116679987): vasodilator-stimulated phosphoprotein isoform X1 [K06274]
pdgfd (116683329): platelet-derived growth factor D isoform X1 [K05450]
116684671: LOW QUALITY PROTEIN: collagen alpha-5(IV) chain-like [K06237]
pak1 (116685041): serine/threonine-protein kinase PAK 1 [K04409; EC 2.7.11.1]
arhgap5 (116686302): LOW QUALITY PROTEIN: rho GTPase-activating protein 5 [K13709]
ppp1cc (116686659): serine/threonine-protein phosphatase PP1-gamma catalytic subunit [K06269; EC 3.1.3.16]
116686662: myosin regulatory light chain 2 [K10351]
parvaa (116686712): alpha-parvin [K06275]
pak4 (116686972): serine/threonine-protein kinase PAK 4 [K05734; EC 2.7.11.1]
vtna (116687137): vitronectin [K06251]
myl2a (116687400): myosin regulatory light chain 2 [K10351]
itga7 (116687421): integrin alpha-7 isoform X1 [K06583]
itga5 (116687553): integrin alpha-5 [K06484]
116687594: proto-oncogene tyrosine-protein kinase Src-like isoform X1 [K05704; EC 2.7.10.2]
ccnd3 (116687691): G1/S-specific cyclin-D3 [K10152]
116687703: rho-related GTP-binding protein RhoA-B [K04513]
myl9b (116688064): myosin regulatory light polypeptide 9 [K12755]
cav4a (116688249): caveolin-2-like [K12958]
rhoca (116688259): rho-related GTP-binding protein RhoA-D isoform X1 [K04513]
cdc42 (116688288): cell division control protein 42 homolog isoform X1 [K04393]
116688344: Ras-related protein Rap-1A [K04353]
116688419: caveolin-2-like [K12958]
cav3 (116688422): LOW QUALITY PROTEIN: caveolin-3 [K12959]
col2a1b (116688445): collagen type II alpha [K19719]
lamb3 (116688517): laminin subunit beta-3 isoform X1 [K06244]
thbs4a (116689235): thrombospondin-4-B-like [K04659]
pip5k1bb (116689248): phosphatidylinositol 4-phosphate 5-kinase type-1 beta-like [K00889; EC 2.7.1.68]
tncb (116689277): tenascin [K06252]
116689305: serine/threonine-protein phosphatase PP1-gamma catalytic subunit A [K06269; EC 3.1.3.16]
116689310: myosin regulatory light chain 2 [K10351]
itga2 (116689477): LOW QUALITY PROTEIN: integrin alpha-2 [K06481]
myl7 (116689632): myosin regulatory light chain 2, atrial isoform isoform X1 [K12754]
itgb5 (116689863): integrin beta-5 [K06588]
116689915: phosphatidylinositol 3-kinase regulatory subunit alpha-like isoform X1 [K02649]
116689954: actin, non-muscle 6.2 [K05692]
mapk1 (116690322): mitogen-activated protein kinase 1 [K04371; EC 2.7.11.24]
pxnb (116690346): flocculation protein FLO11-like isoform X1 [K05760]
116690550: Ras-specific guanine nucleotide-releasing factor 1 [K04349]
itga11a (116690676): integrin alpha-11 isoform X1 [K06587]
itga10 (116690803): integrin alpha-10 [K06586]
tnxba (116691005): tenascin [K06252]
zyx (116691232): zyxin [K06273]
cdc42l (116691327): cell division control protein 42 homolog [K04393]
ctnnb1 (116691343): catenin beta-1 isoform X1 [K02105]
prkcg (116691362): protein kinase C alpha type-like isoform X1 [K19663; EC 2.7.11.13]
pip5k1ab (116691384): phosphatidylinositol 4-phosphate 5-kinase type-1 alpha-like isoform X1 [K00889; EC 2.7.1.68]
116691433: LOW QUALITY PROTEIN: focal adhesion kinase 1-like [K05725; EC 2.7.10.2]
itga8 (116691646): integrin alpha-8 [K06584]
shc1 (116691703): LOW QUALITY PROTEIN: SHC-transforming protein 1 [K06279]
tln2a (116691856): talin-2 [K06271]
lamb2 (116691873): LOW QUALITY PROTEIN: laminin subunit beta-2 [K06243]
cav4b (116691899): caveolin-2-like [K12958]
igf3 (116691938): insulin-like growth factor 1 [K05459]
rhoaa (116691940): rho-related GTP-binding protein RhoA-C [K04513]
rhoab (116692018): rho-related GTP-binding protein RhoA-B-like [K04513]
col2a1a (116692048): collagen type II alpha [K19719]
rap1aa (116692093): Ras-related protein Rap-1A [K04353]
116692170: cell division control protein 42 homolog isoform X1 [K04393]
116692455: rho-related GTP-binding protein RhoA-C-like isoform X1 [K04513]
col9a3 (116692515): collagen alpha-3(IX) chain [K08131]
pik3cd (116692529): phosphatidylinositol 4,5-bisphosphate 3-kinase catalytic subunit delta isoform isoform X1 [K00922; EC 2.7.1.153]
src (116692732): LOW QUALITY PROTEIN: proto-oncogene tyrosine-protein kinase Src-like [K05704; EC 2.7.10.2]
lamb2l (116692975): laminin, beta 2 [K06243]
raf1a (116693071): RAF proto-oncogene serine/threonine-protein kinase isoform X1 [K04366; EC 2.7.11.1]
itga5 (116693125): LOW QUALITY PROTEIN: integrin alpha-5-like [K06484]
flna (116693200): filamin-A-like isoform X1 [K04437]
met (116693711): hepatocyte growth factor receptor [K05099; EC 2.7.10.1]
cav1 (116693796): caveolin-1 [K06278]
cav2 (116693808): caveolin-2 [K12958]
tln2b (116693910): talin-2 isoform X1 [K06271]
igf1rb (116694009): LOW QUALITY PROTEIN: insulin-like growth factor 1 receptor [K05087; EC 2.7.10.1]
zmp:0000001167 (116694165): protein phosphatase 1 regulatory subunit 12C [K17457]
vwf (116694167): von Willebrand factor [K03900]
reln (116694204): reelin isoform X1 [K06249; EC 3.4.21.-]
rasgrf1 (116694238): Ras-specific guanine nucleotide-releasing factor 1 [K04349]
hrasb (116694245): GTPase HRas [K02833]
116694578: G1/S-specific cyclin-D1 [K04503]
bcar1 (116694598): LOW QUALITY PROTEIN: breast cancer anti-estrogen resistance protein 1 [K05726]
parvb (116694635): beta-parvin isoform X1 [K06275]
parvg (116694636): gamma-parvin isoform X1 [K06275]
igf1ra (116694654): insulin-like growth factor 1 receptor isoform X1 [K05087; EC 2.7.10.1]
hgfb (116694689): hepatocyte growth factor isoform X1 [K05460]
map2k1 (116694773): dual specificity mitogen-activated protein kinase kinase 1 [K04368; EC 2.7.12.2]
jun (116695201): transcription factor AP-1-like [K04448]
116695417: phosphatidylinositol 4,5-bisphosphate 3-kinase catalytic subunit alpha isoform-like [K00922; EC 2.7.1.153]
pik3r3b (116695430): phosphatidylinositol 3-kinase regulatory subunit gamma isoform X1 [K02649]
mylk4b (116695568): myosin light chain kinase family member 4 isoform X1 [K00907; EC 2.7.11.18]
pdgfra (116695589): platelet-derived growth factor receptor alpha [K04363; EC 2.7.10.1]
kdr (116695590): vascular endothelial growth factor receptor 2 isoform X1 [K05098; EC 2.7.10.1]
pak2b (116695614): serine/threonine-protein kinase PAK 2 [K04410; EC 2.7.11.1]
comp (116696012): thrombospondin-4-like [K04659]
pip5k1ca (116696108): phosphatidylinositol 4-phosphate 5-kinase type-1 gamma isoform X1 [K00889; EC 2.7.1.68]
116696146: phosphatidylinositol 3-kinase regulatory subunit gamma-like isoform X1 [K02649]
shc2 (116696202): SHC-transforming protein 2 [K17447]
egf (116696510): pro-epidermal growth factor [K04357]
pdgfc (116696522): platelet-derived growth factor C isoform X1 [K05450]
pdgfrb (116696884): platelet-derived growth factor receptor beta [K05089; EC 2.7.10.1]
lamc2 (116697085): LOW QUALITY PROTEIN: laminin subunit gamma-2 [K06246]
flt4 (116697226): vascular endothelial growth factor receptor 3 isoform X1 [K05097; EC 2.7.10.1]
kdrl (116697253): vascular endothelial growth factor receptor kdr-like isoform X1 [K05096; EC 2.7.10.1]
vegfba (116697380): vascular endothelial growth factor B [K05448]
mapk9 (116697416): mitogen-activated protein kinase 9-like [K04440; EC 2.7.11.24]
xiap (116697435): E3 ubiquitin-protein ligase XIAP [K04725; EC 2.3.2.27]
116697674: collagen alpha-2(VI) chain-like [K06238]
col4a2 (116697722): collagen alpha-2(IV) chain isoform X1 [K06237]
itga4 (116697981): integrin alpha-4 [K06483]
gsk3ba (116698290): glycogen synthase kinase-3 beta isoform X1 [K03083; EC 2.7.11.26]
col4a1 (116698394): LOW QUALITY PROTEIN: collagen alpha-1(IV) chain [K06237]
itga6a (116698403): LOW QUALITY PROTEIN: integrin alpha-6 [K06485]
fn1a (116698421): LOW QUALITY PROTEIN: fibronectin-like [K05717]
col6a3 (116698428): collagen alpha-3(VI) chain isoform X1 [K06238]
116698492: laminin, alpha 3/5 [K06240]
116698498: guanine nucleotide exchange factor VAV [K05730]
myl12.2 (116698538): myosin regulatory light chain 2, smooth muscle minor isoform-like [K12757]
pik3r2 (116698567): phosphatidylinositol 3-kinase regulatory subunit gamma-like isoform X1 [K02649]
rock1 (116698610): rho-associated protein kinase 1 [K04514; EC 2.7.11.39]
tnr (116698623): tenascin-R isoform X1 [K06252]
bcl2b (116698657): apoptosis regulator Bcl-2 [K02161]
col6a2 (116698699): collagen alpha-2(VI) chain-like isoform X1 [K06238]
col6a1 (116698700): LOW QUALITY PROTEIN: collagen alpha-1(VI) chain [K06238]
116698745: transcription factor AP-1-like [K04448]
egfra (116698815): epidermal growth factor receptor [K04361; EC 2.7.10.1]
116698830: integrin alpha-6-like isoform X1 [K06485]
116698833: integrin beta-1-like isoform X1 [K05719]
116699144: phosphatidylinositol 4-phosphate 5-kinase type-1 gamma-like isoform X1 [K00889; EC 2.7.1.68]
116699195: phosphatidylinositol 4,5-bisphosphate 3-kinase catalytic subunit alpha isoform [K00922; EC 2.7.1.153]
116699207: phosphatidylinositol 3-kinase regulatory subunit gamma-like [K02649]
mylk4a (116699211): LOW QUALITY PROTEIN: myosin light chain kinase 2, skeletal/cardiac muscle-like [K00907; EC 2.7.11.18]
116699273: LOW QUALITY PROTEIN: collagen alpha-4(IV) chain-like [K06237]
116699283: LOW QUALITY PROTEIN: collagen alpha-5(IV) chain-like [K06237]
vegfaa (116699327): vascular endothelial growth factor A [K05448]
tnn (116699372): tenascin-N [K06252]
birc2 (116700009): inhibitor of apoptosis protein-like [K16060]
vtnb (116700186): vitronectin-like [K06251]
116700229: serine/threonine-protein kinase PAK 3-like isoform X1 [K05733; EC 2.7.11.1]
pdgfaa (116700400): platelet-derived growth factor subunit A [K04359]
arhgap35b (116700588): LOW QUALITY PROTEIN: rho GTPase-activating protein 35-like [K05732]
116700737: C-crk adapter molecule crk [K04438]
pdgfba (116700940): platelet-derived growth factor subunit B [K17386]
ilk (116701018): integrin-linked protein kinase-like [K06272; EC 2.7.11.1]
col9a1c (116701245): collagen alpha-3(IX) chain-like isoform X1 [K08131]
116701310: catenin beta 1 [K02105]
col1a2 (116701464): collagen alpha-2(I) chain isoform X1 [K06236]
col9a2 (116701498): collagen alpha-2(IX) chain [K08131]
itgb8 (116701571): integrin beta-8 [K06591]
ptk2aa (116701641): focal adhesion kinase 1-like isoform X1 [K05725; EC 2.7.10.2]
116701654: phosphatidylinositol 4-phosphate 5-kinase type-1 alpha-like isoform X1 [K00889; EC 2.7.1.68]
actb1 (116701733): actin, cytoplasmic 2 [K05692]
116701833: cell division control protein 42 homolog [K04393]
vegfc (116702284): vascular endothelial growth factor C [K05449]
itgb3a (116702297): integrin beta-3-like [K06493]
grb2b (116702397): growth factor receptor-bound protein 2 [K04364]
prkcab (116702478): protein kinase C alpha type isoform X1 [K02677; EC 2.7.11.13]
rac1b (116702491): ras-related C3 botulinum toxin substrate 1-like [K04392]
ppp1caa (116702550): serine/threonine-protein phosphatase alpha-2 isoform-like [K06269; EC 3.1.3.16]
mylk5 (116702937): myosin light chain kinase, smooth muscle-like isoform X1 [K00907; EC 2.7.11.18]
prkcb (116703070): protein kinase C beta type isoform X1 [K19662; EC 2.7.11.13]
emp2 (116703074): epithelial membrane protein 2 [K26256]
ccndx (116703090): G1/S-specific cyclin-D2 [K10151]
pdgfab (116703151): platelet-derived growth factor subunit A isoform X1 [K04359]
ccnd1 (116703178): G1/S-specific cyclin-D1 [K04503]
actb2 (116703193): actin, cytoplasmic 1 [K05692]
mylpfa (116703217): myosin regulatory light chain 2, skeletal muscle isoform [K12758]
col1a1a (116703513): collagen type I alpha [K06236]
emp1b (116703557): epithelial membrane protein 1 [K26255]
shc4 (116703619): SHC-transforming protein 4 isoform X1 [K17449]
mapk3 (116703753): mitogen-activated protein kinase 1-like [K04371; EC 2.7.11.24]
pip5k1ba (116703860): phosphatidylinositol 4-phosphate 5-kinase type-1 beta-like isoform X1 [K00889; EC 2.7.1.68]
mapk10 (116703876): mitogen-activated protein kinase 10 isoform X1 [K04440; EC 2.7.11.24]
crkl (116703898): crk-like protein [K04438]
june (116704060): transcription factor AP-1-like [K04448]
pik3r1 (116704085): phosphatidylinositol 3-kinase regulatory subunit alpha isoform X1 [K02649]
vav2 (116704092): guanine nucleotide exchange factor VAV2 isoform X1 [K05730]
tnca (116704267): tenascin [K06252]
rapgef1b (116704339): LOW QUALITY PROTEIN: rap guanine nucleotide exchange factor 1 [K06277]
lamc3 (116704341): laminin subunit gamma-3 [K06247]
ppp1r12c (116704390): protein phosphatase 1 regulatory subunit 12C [K17457]
shc3 (116704435): SHC-transforming protein 3 [K17448]
rac2 (116704504): Ras-related C3 botulinum toxin substrate 2 [K07860]
tln1 (116704583): talin-1 isoform X1 [K06271]
116704587: tenascin [K06252]
116704619: Ras-related C3 botulinum toxin substrate 3 [K07861]
emp1a (116704770): epithelial membrane protein 1 [K26255]
itga1 (116704787): integrin alpha-1 [K06480]
thbs4b (116704791): thrombospondin-4-B-like [K04659]
116704839: calpain-2 catalytic subunit-like [K03853; EC 3.4.22.53]
thbs2a (116704891): thrombospondin-2 isoform X1 [K04659]
col9a1b (116704895): collagen alpha-1(IX) chain [K08131]
akt3a (116705099): RAC-gamma serine/threonine-protein kinase [K04456; EC 2.7.11.1]
ptena (116705301): phosphatidylinositol 3,4,5-trisphosphate 3-phosphatase and dual-specificity protein phosphatase PTEN isoform X1 [K01110; EC 3.1.3.16, 3.1.3.48, 3.1.3.67]
116705377: vinculin-like isoform X1 [K05700]
mapk8a (116705432): mitogen-activated protein kinase 8-like isoform X1 [K04440; EC 2.7.11.24]
116705456: protein kinase C beta type isoform X1 [K19662; EC 2.7.11.13]
itga9 (116705775): integrin alpha-9 [K06585]
116705871: rho-associated protein kinase 2-like isoform X1 [K17388; EC 2.7.11.39]
lama4 (116705940): laminin subunit alpha-4 [K06241]
fynb (116705947): tyrosine-protein kinase Fyn isoform X1 [K05703; EC 2.7.10.2]
thbs1b (116706057): thrombospondin-1-like [K16857]
fn1b (116706203): fibronectin isoform X1 [K05717]
vegfab (116706224): vascular endothelial growth factor A isoform X1 [K05448]
pak5 (116706251): serine/threonine-protein kinase PAK 5 isoform X1 [K05736; EC 2.7.11.1]
116706431: serine/threonine-protein phosphatase PP1-beta catalytic subunit-like [K06269; EC 3.1.3.16]
pgfa (116706644): placenta growth factor [K16859]
lama2 (116706683): laminin subunit alpha-2 [K05637]
badb (116707131): bcl2-associated agonist of cell death [K02158]
116707200: serine/threonine-protein phosphatase PP1-beta catalytic subunit [K06269; EC 3.1.3.16]
vav1 (116707274): proto-oncogene vav isoform X1 [K05730]
col4a6 (116707338): collagen alpha-6(IV) chain isoform X1 [K06237]

Compounds on the reference map, across all species:
1-Phosphatidyl-D-myo-inositol 4,5-bisphosphate; Phosphatidylinositol-3,4,5-trisphosphate

Related pathways:
MAPK signaling pathway; Cytokine-cytokine receptor interaction; Phosphatidylinositol signaling system; Cell cycle; Wnt signaling pathway; ECM-receptor interaction; Regulation of actin cytoskeleton
